# Fatty acid degradation - Streptomyces ferrugineus
KEGG pathway sfeu00071
Organism: Streptomyces ferrugineus (Prokaryotes > Bacteria > Actinomycetota > Streptomyces)
The steps and any description are KEGG's general ones. This genome's genes are matched to them by orthology.
Only part of this genome's gene assignments is listed here.
Class: Metabolism > Lipid metabolism

beta-Oxidation (module M00087, complete in this genome)
1. Palmitoyl-CoA => trans-Hexadec-2-enoyl-CoA. Palmitoyl-CoA + FAD <=> trans-Hexadec-2-enoyl-CoA + FADH2 (R01279, EC 1.3.8.7, 1.3.8.8). Catalysed by acyl-CoA dehydrogenase: IM697_14045, IM697_23460; long-chain-acyl-CoA dehydrogenase: IM697_07255, IM697_28635.
2. trans-Hexadec-2-enoyl-CoA <=> (S)-3-Hydroxyhexadecanoyl-CoA. (S)-3-Hydroxyhexadecanoyl-CoA <=> trans-Hexadec-2-enoyl-CoA + H2O (R04738, EC 4.2.1.17). Catalysed by enoyl-CoA hydratase: IM697_36005; 3-hydroxyacyl-CoA dehydrogenase / enoyl-CoA hydratase / 3-hydroxybutyryl-CoA epimerase: IM697_28625.
3. (S)-3-Hydroxyhexadecanoyl-CoA <=> 3-Oxopalmitoyl-CoA. (S)-3-Hydroxyhexadecanoyl-CoA + NAD+ <=> 3-Oxopalmitoyl-CoA + NADH + H+ (R04737, EC 1.1.1.35). Catalysed by 3-hydroxyacyl-CoA dehydrogenase / enoyl-CoA hydratase / 3-hydroxybutyryl-CoA epimerase: IM697_28625.
4. 3-Oxopalmitoyl-CoA <=> Tetradecanoyl-CoA + Acetyl-CoA. Tetradecanoyl-CoA + Acetyl-CoA <=> CoA + 3-Oxopalmitoyl-CoA (R03991, EC 2.3.1.16). Catalysed by acetyl-CoA acyltransferase: IM697_09950, IM697_11825, IM697_16170, IM697_23430, IM697_33105.
5. Tetradecanoyl-CoA => trans-Tetradec-2-enoyl-CoA. Tetradecanoyl-CoA + FAD <=> trans-Tetradec-2-enoyl-CoA + FADH2 (R03990, EC 1.3.8.7, 1.3.8.8). Catalysed by acyl-CoA dehydrogenase: IM697_14045, IM697_23460; long-chain-acyl-CoA dehydrogenase: IM697_07255, IM697_28635.
6. trans-Tetradec-2-enoyl-CoA <=> (S)-3-Hydroxytetradecanoyl-CoA. (S)-3-Hydroxytetradecanoyl-CoA <=> trans-Tetradec-2-enoyl-CoA + H2O (R04740, EC 4.2.1.17). Catalysed by enoyl-CoA hydratase: IM697_36005; 3-hydroxyacyl-CoA dehydrogenase / enoyl-CoA hydratase / 3-hydroxybutyryl-CoA epimerase: IM697_28625.
7. (S)-3-Hydroxytetradecanoyl-CoA <=> 3-Oxotetradecanoyl-CoA. (S)-3-Hydroxytetradecanoyl-CoA + NAD+ <=> 3-Oxotetradecanoyl-CoA + NADH (R04739, EC 1.1.1.35). Catalysed by 3-hydroxyacyl-CoA dehydrogenase / enoyl-CoA hydratase / 3-hydroxybutyryl-CoA epimerase: IM697_28625.
8. 3-Oxotetradecanoyl-CoA <=> Lauroyl-CoA + Acetyl-CoA. Lauroyl-CoA + Acetyl-CoA <=> CoA + 3-Oxotetradecanoyl-CoA (R03858, EC 2.3.1.16). Catalysed by acetyl-CoA acyltransferase: IM697_09950, IM697_11825, IM697_16170, IM697_23430, IM697_33105.
9. Lauroyl-CoA => 2-trans-Dodecenoyl-CoA. Lauroyl-CoA + FAD <=> 2-trans-Dodecenoyl-CoA + FADH2 (R03857, EC 1.3.8.7, 1.3.8.8). Catalysed by acyl-CoA dehydrogenase: IM697_14045, IM697_23460; long-chain-acyl-CoA dehydrogenase: IM697_07255, IM697_28635.
10. 2-trans-Dodecenoyl-CoA <=> (S)-3-Hydroxydodecanoyl-CoA. (S)-3-Hydroxydodecanoyl-CoA <=> 2-trans-Dodecenoyl-CoA + H2O (R04170, EC 4.2.1.17). Catalysed by enoyl-CoA hydratase: IM697_36005; 3-hydroxyacyl-CoA dehydrogenase / enoyl-CoA hydratase / 3-hydroxybutyryl-CoA epimerase: IM697_28625.
11. (S)-3-Hydroxydodecanoyl-CoA <=> 3-Oxododecanoyl-CoA. (S)-3-Hydroxydodecanoyl-CoA + NAD+ <=> 3-Oxododecanoyl-CoA + NADH + H+ (R04741, EC 1.1.1.35). Catalysed by 3-hydroxyacyl-CoA dehydrogenase / enoyl-CoA hydratase / 3-hydroxybutyryl-CoA epimerase: IM697_28625.
12. 3-Oxododecanoyl-CoA <=> Decanoyl-CoA + Acetyl-CoA. Decanoyl-CoA + Acetyl-CoA <=> CoA + 3-Oxododecanoyl-CoA (R04742, EC 2.3.1.16). Catalysed by acetyl-CoA acyltransferase: IM697_09950, IM697_11825, IM697_16170, IM697_23430, IM697_33105.
13. Decanoyl-CoA => trans-Dec-2-enoyl-CoA. Decanoyl-CoA + FAD <=> trans-Dec-2-enoyl-CoA + FADH2 (R04754, EC 1.3.8.7, 1.3.8.8). Catalysed by acyl-CoA dehydrogenase: IM697_14045, IM697_23460; long-chain-acyl-CoA dehydrogenase: IM697_07255, IM697_28635.
14. trans-Dec-2-enoyl-CoA <=> (S)-Hydroxydecanoyl-CoA. (S)-Hydroxydecanoyl-CoA <=> trans-Dec-2-enoyl-CoA + H2O (R04744, EC 4.2.1.17). Catalysed by enoyl-CoA hydratase: IM697_36005; 3-hydroxyacyl-CoA dehydrogenase / enoyl-CoA hydratase / 3-hydroxybutyryl-CoA epimerase: IM697_28625.
15. (S)-Hydroxydecanoyl-CoA <=> 3-Oxodecanoyl-CoA. Reaction R04743.
16. 3-Oxodecanoyl-CoA <=> Octanoyl-CoA + Acetyl-CoA. Octanoyl-CoA + Acetyl-CoA <=> CoA + 3-Oxodecanoyl-CoA (R03778, EC 2.3.1.16). Catalysed by acetyl-CoA acyltransferase: IM697_09950, IM697_11825, IM697_16170, IM697_23430, IM697_33105.
17. Octanoyl-CoA => trans-Oct-2-enoyl-CoA. Octanoyl-CoA + FAD <=> trans-Oct-2-enoyl-CoA + FADH2 (R03777, EC 1.3.8.7, 1.3.8.8). Catalysed by acyl-CoA dehydrogenase: IM697_14045, IM697_23460; long-chain-acyl-CoA dehydrogenase: IM697_07255, IM697_28635.
18. trans-Oct-2-enoyl-CoA <=> (S)-3-Hydroxyoctanoyl-CoA. (S)-3-Hydroxyoctanoyl-CoA <=> trans-Oct-2-enoyl-CoA + H2O (R04746, EC 4.2.1.17). Catalysed by enoyl-CoA hydratase: IM697_36005; 3-hydroxyacyl-CoA dehydrogenase / enoyl-CoA hydratase / 3-hydroxybutyryl-CoA epimerase: IM697_28625.
19. (S)-3-Hydroxyoctanoyl-CoA <=> 3-Oxooctanoyl-CoA. (S)-3-Hydroxyoctanoyl-CoA + NAD+ <=> 3-Oxooctanoyl-CoA + NADH + H+ (R04745, EC 1.1.1.35). Catalysed by 3-hydroxyacyl-CoA dehydrogenase / enoyl-CoA hydratase / 3-hydroxybutyryl-CoA epimerase: IM697_28625.
20. 3-Oxooctanoyl-CoA <=> Hexanoyl-CoA + Acetyl-CoA. Hexanoyl-CoA + Acetyl-CoA <=> CoA + 3-Oxooctanoyl-CoA (R04747, EC 2.3.1.16). Catalysed by acetyl-CoA acyltransferase: IM697_09950, IM697_11825, IM697_16170, IM697_23430, IM697_33105.
21. Hexanoyl-CoA => trans-Hex-2-enoyl-CoA. Hexanoyl-CoA + FAD <=> trans-Hex-2-enoyl-CoA + FADH2 (R04751, EC 1.3.8.7, 1.3.8.8). Catalysed by acyl-CoA dehydrogenase: IM697_14045, IM697_23460; long-chain-acyl-CoA dehydrogenase: IM697_07255, IM697_28635.
22. trans-Hex-2-enoyl-CoA <=> (S)-Hydroxyhexanoyl-CoA. (S)-Hydroxyhexanoyl-CoA <=> trans-Hex-2-enoyl-CoA + H2O (R04749, EC 4.2.1.17). Catalysed by enoyl-CoA hydratase: IM697_36005; 3-hydroxyacyl-CoA dehydrogenase / enoyl-CoA hydratase / 3-hydroxybutyryl-CoA epimerase: IM697_28625.
23. (S)-Hydroxyhexanoyl-CoA <=> 3-Oxohexanoyl-CoA. (S)-Hydroxyhexanoyl-CoA + NAD+ <=> 3-Oxohexanoyl-CoA + NADH + H+ (R04748, EC 1.1.1.35). Catalysed by 3-hydroxyacyl-CoA dehydrogenase / enoyl-CoA hydratase / 3-hydroxybutyryl-CoA epimerase: IM697_28625.
24. 3-Oxohexanoyl-CoA <=> Butanoyl-CoA + Acetyl-CoA. Acetyl-CoA + Butanoyl-CoA <=> CoA + 3-Oxohexanoyl-CoA (R01177, EC 2.3.1.16, 2.3.1.9). Catalysed by acetyl-CoA C-acetyltransferase: IM697_05560, IM697_09950, IM697_11825, IM697_26045, IM697_28630, IM697_36385, IM697_41370; acetyl-CoA acyltransferase: IM697_09950, IM697_11825, IM697_16170, IM697_23430, IM697_33105.
25. Butanoyl-CoA => Crotonoyl-CoA. Butanoyl-CoA + FAD <=> FADH2 + Crotonoyl-CoA (R01175, EC 1.3.8.7). Catalysed by acyl-CoA dehydrogenase: IM697_14045, IM697_23460.
26. Crotonoyl-CoA <=> (S)-3-Hydroxybutanoyl-CoA. (S)-3-Hydroxybutanoyl-CoA <=> Crotonoyl-CoA + H2O (R03026, EC 4.2.1.17). Catalysed by enoyl-CoA hydratase: IM697_36005; 3-hydroxyacyl-CoA dehydrogenase / enoyl-CoA hydratase / 3-hydroxybutyryl-CoA epimerase: IM697_28625.
27. (S)-3-Hydroxybutanoyl-CoA <=> Acetoacetyl-CoA. (S)-3-Hydroxybutanoyl-CoA + NAD+ <=> Acetoacetyl-CoA + NADH + H+ (R01975, EC 1.1.1.35). Catalysed by 3-hydroxyacyl-CoA dehydrogenase / enoyl-CoA hydratase / 3-hydroxybutyryl-CoA epimerase: IM697_28625.
28. Acetoacetyl-CoA <=> Acetyl-CoA. 2 Acetyl-CoA <=> CoA + Acetoacetyl-CoA (R00238, EC 2.3.1.16, 2.3.1.9). Catalysed by acetyl-CoA C-acetyltransferase: IM697_05560, IM697_09950, IM697_11825, IM697_26045, IM697_28630, IM697_36385, IM697_41370; acetyl-CoA acyltransferase: IM697_09950, IM697_11825, IM697_16170, IM697_23430, IM697_33105.

Further reactions
  Hexadecanoic acid <=> Palmitoyl-CoA. ATP + Hexadecanoic acid + CoA <=> AMP + Palmitoyl-CoA + Diphosphate (R01280, EC 6.2.1.3). Catalysed by long-chain-fatty-acid---CoA ligase: IM697_07515, IM697_08405, IM697_11215, IM697_14020, IM697_19460, IM697_25525, IM697_26145, IM697_29835, IM697_41365.
  (S)-3-Hydroxybutanoyl-CoA <=> (R)-3-Hydroxybutanoyl-CoA (R03276, EC 5.1.2.3). Catalysed by 3-hydroxyacyl-CoA dehydrogenase / enoyl-CoA hydratase / 3-hydroxybutyryl-CoA epimerase: IM697_28625.
  Glutaryl-CoA => Crotonoyl-CoA. Glutaryl-CoA + FAD <=> FADH2 + Crotonoyl-CoA + CO2 (R02487, EC 1.3.8.6). Catalysed by glutaryl-CoA dehydrogenase: IM697_13675.
  Primary alcohol <=> Aldehyde. Primary alcohol + NAD+ <=> Aldehyde + NADH + H+ (R00623, EC 1.1.1.1). Catalysed by S-(hydroxymethyl)glutathione dehydrogenase / alcohol dehydrogenase: IM697_10150, IM697_13935; acetaldehyde dehydrogenase / alcohol dehydrogenase: adhE (IM697_23975); alcohol dehydrogenase, propanol-preferring: IM697_07465, IM697_25775, IM697_26360, IM697_28090.
  Aldehyde <=> Fatty acid. Aldehyde + NAD+ + H2O <=> Fatty acid + NADH + H+ (R00631, EC 1.2.1.3). Catalysed by aldehyde dehydrogenase (NAD+): IM697_10010, IM697_13930, IM697_30590, IM697_39240, IM697_42275.
  Fatty acid => alpha-Hydroxy fatty acid. [Reduced NADPH---hemoprotein reductase] + Fatty acid + Oxygen <=> alpha-Hydroxy fatty acid + [Oxidized NADPH---hemoprotein reductase] + H2O (R04121, EC 1.14.14.1). Catalysed by cytochrome P450 / NADPH-cytochrome P450 reductase: IM697_19985, IM697_43900.
  Oxidized rubredoxin => Reduced rubredoxin. 2 Reduced rubredoxin + NAD+ + H+ <=> 2 Oxidized rubredoxin + NADH (R02000, EC 1.18.1.3). Catalysed by 3-phenylpropionate/trans-cinnamate dioxygenase ferredoxin reductase component: IM697_09095, IM697_11345, IM697_27570, IM697_37720.

Modules complete in this genome
  beta-Oxidation, acyl-CoA synthesis (M00086)
  beta-Oxidation (M00087)
